Oxidative phosphorylation in Mytilinidion resinicola

Class: Energy metabolism. Proteins placed by automatic annotation (unreviewed entries).

Other members. Genes: BDZ99DRAFT_444051 (A0A6A6YL79), BDZ99DRAFT_439492 (A0A6A6YVJ1), BDZ99DRAFT_340720 (A0A6A6Z644)
